A KEGG organism pathway
Organism: Cellulosimicrobium sp. TH-20 (Prokaryotes > Bacteria > Actinomycetota > Cellulosimicrobium)
Genes are placed on KEGG's reference pathway by orthology. The organism may not use every step.

Reaction sequence 1:
1) UDP => dUDP. dUDP + Thioredoxin disulfide + H2O <=> Thioredoxin + UDP (R02018, EC 1.17.4.1). Catalysed by ribonucleoside-diphosphate reductase alpha chain: B8281_09355; ribonucleoside-diphosphate reductase beta chain: B8281_09360.
2) dUDP <=> dUTP. ATP + dUDP <=> ADP + dUTP (R02331, EC 2.7.4.6). Catalysed by nucleoside-diphosphate kinase: B8281_15115.
3) dUTP => dUMP. dUTP + H2O <=> dUMP + Diphosphate (R02100, EC 3.6.1.23). Catalysed by dUTP diphosphatase: B8281_13960.
4) dUMP => dTMP. dUMP + 5,10-Methylenetetrahydrofolate <=> Dihydrofolate + dTMP (R02101, EC 2.1.1.45). Catalysed by thymidylate synthase: B8281_07785.
5) dTMP => dTDP. ATP + dTMP <=> ADP + dTDP (R02094, EC 2.7.4.9). Catalysed by dTMP kinase: B8281_00135.
6) dTDP <=> dTTP. ATP + dTDP <=> ADP + dTTP (R02093, EC 2.7.4.6). Catalysed by nucleoside-diphosphate kinase: B8281_15115.

Reaction sequence 2:
1) UMP <=> UDP. ATP + UMP <=> ADP + UDP (R00158, EC 2.7.4.22). Catalysed by uridylate kinase: B8281_14995.
2) UDP <=> UTP. ATP + UDP <=> ADP + UTP (R00156, EC 2.7.4.6). Catalysed by nucleoside-diphosphate kinase: B8281_15115.
3) UTP => CTP. ATP + UTP + Ammonia <=> ADP + Orthophosphate + CTP (R00571, EC 6.3.4.2). Catalysed by CTP synthase: B8281_14130. Alternatively: ATP + UTP + L-Glutamine + H2O <=> ADP + Orthophosphate + CTP + L-Glutamate (R00573, EC 6.3.4.2). Catalysed by CTP synthase: B8281_14130.
4) CTP <=> CDP. ATP + CDP <=> ADP + CTP (R00570, EC 2.7.4.6). Catalysed by nucleoside-diphosphate kinase: B8281_15115.

Reaction sequence 3:
1) ADP => dADP. dADP + Thioredoxin disulfide + H2O <=> Thioredoxin + ADP (R02017, EC 1.17.4.1). Catalysed by ribonucleoside-diphosphate reductase alpha chain: B8281_09355; ribonucleoside-diphosphate reductase beta chain: B8281_09360.
2) dADP => dATP. ATP + dADP <=> ADP + dATP (R01137, EC 2.7.4.6). Catalysed by nucleoside-diphosphate kinase: B8281_15115.
3) New starting compound: GDP => dGDP. dGDP + Thioredoxin disulfide + H2O <=> GDP + Thioredoxin (R02019, EC 1.17.4.1). Catalysed by ribonucleoside-diphosphate reductase alpha chain: B8281_09355; ribonucleoside-diphosphate reductase beta chain: B8281_09360.
4) dGDP => dGTP. ATP + dGDP <=> ADP + dGTP (R01857, EC 2.7.4.6). Catalysed by nucleoside-diphosphate kinase: B8281_15115.
5) New starting compound: CDP => dCDP. dCDP + Thioredoxin disulfide + H2O <=> Thioredoxin + CDP (R02024, EC 1.17.4.1). Catalysed by ribonucleoside-diphosphate reductase alpha chain: B8281_09355; ribonucleoside-diphosphate reductase beta chain: B8281_09360.
6) dCDP <=> dCTP. ATP + dCDP <=> ADP + dCTP (R02326, EC 2.7.4.6). Catalysed by nucleoside-diphosphate kinase: B8281_15115.
7) New starting compound: UDP => dUDP. Reaction R02018 (B8281_09355, B8281_09360), as in step 1 of reaction sequence 1.
8) dUDP <=> dUTP. Reaction R02331 (B8281_15115), as in step 2 of reaction sequence 1.

Reaction sequence 4:
1) L-Glutamine => Carbamoyl phosphate. 2 ATP + L-Glutamine + HCO3- + H2O <=> 2 ADP + Orthophosphate + L-Glutamate + Carbamoyl phosphate (R00575, EC 6.3.5.5). Catalysed by carbamoyl-phosphate synthase large subunit: carB (B8281_13380); carbamoyl-phosphate synthase small subunit: B8281_13385.
2) Carbamoyl phosphate => N-Carbamoyl-L-aspartate. Carbamoyl phosphate + L-Aspartate <=> Orthophosphate + N-Carbamoyl-L-aspartate (R01397, EC 2.1.3.2). Catalysed by aspartate carbamoyltransferase catalytic subunit: B8281_13400.
3) N-Carbamoyl-L-aspartate <=> (S)-Dihydroorotate. (S)-Dihydroorotate + H2O <=> N-Carbamoyl-L-aspartate (R01993, EC 3.5.2.3). Catalysed by dihydroorotase: B8281_13395.
4) (S)-Dihydroorotate <=> Orotate. (S)-Dihydroorotate + Quinone <=> Orotate + Hydroquinone (R01868, EC 1.3.5.2). Catalysed by dihydroorotate dehydrogenase: B8281_11265.
5) Orotate + 5-Phospho-alpha-D-ribose 1-diphosphate <=> Orotidine 5'-phosphate. Orotidine 5'-phosphate + Diphosphate <=> Orotate + 5-Phospho-alpha-D-ribose 1-diphosphate (R01870, EC 2.4.2.10). Catalysed by orotate phosphoribosyltransferase: B8281_01155.
6) Orotidine 5'-phosphate => UMP. Orotidine 5'-phosphate <=> UMP + CO2 (R00965, EC 4.1.1.23). Catalysed by orotidine-5'-phosphate decarboxylase: B8281_13375.

Further reactions:
* 3-Oxopropanoate => 3-Hydroxypropanoate. 3-Hydroxypropanoate + NADP+ <=> 3-Oxopropanoate + NADPH + H+ (R09289, EC 1.1.1.-). Catalysed by 3-hydroxypropanoate dehydrogenase: B8281_17440.
* Uracil => UMP. UMP + Diphosphate <=> Uracil + 5-Phospho-alpha-D-ribose 1-diphosphate (R00966, EC 2.4.2.9). Catalysed by uracil phosphoribosyltransferase: B8281_06365; pyrimidine operon attenuation protein / uracil phosphoribosyltransferase: B8281_13405.
* UMP => Uridine. UMP + H2O <=> Uridine + Orthophosphate (R00963, EC 3.1.3.5). Catalysed by 5'-nucleotidase: B8281_10370, B8281_00680; 5'-nucleotidase: B8281_01145; 5'/3'-nucleotidase: B8281_00535.
* Uridine => UMP. ATP + Uridine <=> ADP + UMP (R00964, EC 2.7.1.48). Catalysed by uridine kinase: B8281_18975.
* Uridine => UMP. UTP + Uridine <=> UDP + UMP (R00967). Catalysed by uridine kinase: B8281_18975.
* Uridine => UMP. GTP + Uridine <=> GDP + UMP (R00968, EC 2.7.1.48). Catalysed by uridine kinase: B8281_18975.
* Uridine => UMP. ITP + Uridine <=> IDP + UMP (R00970). Catalysed by uridine kinase: B8281_18975.
* Uridine => Uracil. Uridine + H2O <=> Uracil + D-Ribose (R01080, EC 3.2.2.3). Catalysed by inosine/uridine nucleosidase: rihB (B8281_07820).
* Uridine => UMP. dGTP + Uridine <=> dGDP + UMP (R01880). Catalysed by uridine kinase: B8281_18975.
* Uridine => UMP. dTTP + Uridine <=> dTDP + UMP (R02097). Catalysed by uridine kinase: B8281_18975.
* Uridine => UMP. dCTP + Uridine <=> dCDP + UMP (R02327). Catalysed by uridine kinase: B8281_18975.
* Uridine => UMP. dUTP + Uridine <=> dUDP + UMP (R02332). Catalysed by uridine kinase: B8281_18975.
* dUMP => dUDP. ATP + dUMP <=> ADP + dUDP (R02098, EC 2.7.4.9). Catalysed by dTMP kinase: B8281_00135.
* dUMP => Deoxyuridine. dUMP + H2O <=> Deoxyuridine + Orthophosphate (R02102, EC 3.1.3.5). Catalysed by 5'-nucleotidase: B8281_10370, B8281_00680; 5'-nucleotidase: B8281_01145; 5'/3'-nucleotidase: B8281_00535.
* Deoxyuridine => dUMP. ATP + Deoxyuridine <=> ADP + dUMP (R02099, EC 2.7.1.21). Catalysed by thymidine kinase: B8281_10375, B8281_13990.
* Deoxyuridine <=> Uracil. Deoxyuridine + Orthophosphate <=> Uracil + 2-Deoxy-D-ribose 1-phosphate (R02484, EC 2.4.2.4). Catalysed by thymidine phosphorylase: B8281_16200.
* dTMP => Thymidine. dTMP + H2O <=> Thymidine + Orthophosphate (R01569, EC 3.1.3.5). Catalysed by 5'-nucleotidase: B8281_10370, B8281_00680; 5'-nucleotidase: B8281_01145; 5'/3'-nucleotidase: B8281_00535.
* Thymidine => dTMP. ATP + Thymidine <=> ADP + dTMP (R01567, EC 2.7.1.21). Catalysed by thymidine kinase: B8281_10375, B8281_13990.
* Thymidine <=> Thymine + 2-Deoxy-D-ribose 1-phosphate. Thymidine + Orthophosphate <=> Thymine + 2-Deoxy-D-ribose 1-phosphate (R01570, EC 2.4.2.4). Catalysed by thymidine phosphorylase: B8281_16200.
* dTTP => dTMP. dTTP + H2O <=> dTMP + Diphosphate (R11323, EC 3.6.1.-). Catalysed by nucleoside triphosphate pyrophosphatase: B8281_16120.
* UTP => UMP. UTP + H2O <=> UMP + Diphosphate (R00662, EC 3.6.1.-). Catalysed by nucleoside triphosphate pyrophosphatase: B8281_16120.
* UTP => dUTP. UTP + Formate <=> dUTP + CO2 + H2O (R11635, EC 1.1.98.6). Catalysed by ribonucleoside-triphosphate reductase (formate): B8281_01700.
* CTP => CMP. CTP + H2O <=> CMP + Diphosphate (R00515, EC 3.6.1.-). Catalysed by nucleoside triphosphate pyrophosphatase: B8281_16120.
* Cytidine => CMP. ATP + Cytidine <=> ADP + CMP (R00513, EC 2.7.1.48). Catalysed by uridine kinase: B8281_18975.
* CMP => Cytidine. CMP + H2O <=> Cytidine + Orthophosphate (R00511, EC 3.1.3.5). Catalysed by 5'-nucleotidase: B8281_10370, B8281_00680; 5'-nucleotidase: B8281_01145; 5'/3'-nucleotidase: B8281_00535.
* Cytidine => CMP. UTP + Cytidine <=> UDP + CMP (R00516). Catalysed by uridine kinase: B8281_18975.
* CMP <=> CDP. ATP + CMP <=> ADP + CDP (R00512, EC 2.7.4.25). Catalysed by CMP/dCMP kinase: B8281_12650.
* dCMP => Deoxycytidine. dCMP + H2O <=> Deoxycytidine + Orthophosphate (R01664, EC 3.1.3.5). Catalysed by 5'-nucleotidase: B8281_10370, B8281_00680; 5'-nucleotidase: B8281_01145; 5'/3'-nucleotidase: B8281_00535.
* dCMP <=> dCDP. ATP + dCMP <=> ADP + dCDP (R01665, EC 2.7.4.25). Catalysed by CMP/dCMP kinase: B8281_12650.
* 2'-Deoxy-5-hydroxymethylcytidine-5'-diphosphate => 2'-Deoxy-5-hydroxymethylcytidine-5'-triphosphate. 2'-Deoxy-5-hydroxymethylcytidine-5'-diphosphate + ATP <=> 2'-Deoxy-5-hydroxymethylcytidine-5'-triphosphate + ADP (R00139, EC 2.7.4.6). Catalysed by nucleoside-diphosphate kinase: B8281_15115.
* Deoxycytidine => Deoxyuridine. Deoxycytidine + H2O <=> Deoxyuridine + Ammonia (R02485, EC 3.5.4.5). Catalysed by cytidine deaminase: B8281_16205.
* dCTP => dUTP. dCTP + H2O <=> dUTP + Ammonia (R02325, EC 3.5.4.13). Catalysed by dCTP deaminase: B8281_01335.
* Cytidine => CMP. GTP + Cytidine <=> GDP + CMP (R00517, EC 2.7.1.48). Catalysed by uridine kinase: B8281_18975.
* Cytidine => CMP. dATP + Cytidine <=> dADP + CMP (R01548). Catalysed by uridine kinase: B8281_18975.
* Cytidine => Uridine. Cytidine + H2O <=> Uridine + Ammonia (R01878, EC 3.5.4.5). Catalysed by cytidine deaminase: B8281_16205.
* Cytidine => CMP. dGTP + Cytidine <=> dGDP + CMP (R02091). Catalysed by uridine kinase: B8281_18975.
* Cytidine => CMP. dCTP + Cytidine <=> dCDP + CMP (R02371). Catalysed by uridine kinase: B8281_18975.
* Cytidine => CMP. dUTP + Cytidine <=> dUDP + CMP (R02372). Catalysed by uridine kinase: B8281_18975.
* CTP => dCTP. CTP + Formate <=> dCTP + CO2 + H2O (R11636, EC 1.1.98.6). Catalysed by ribonucleoside-triphosphate reductase (formate): B8281_01700.
* 3'-UMP => Uridine. 3'-UMP + H2O <=> Uridine + Orthophosphate (R01877, EC 3.1.3.6). Catalysed by 5'/3'-nucleotidase: B8281_00535.
* 3'-CMP => Cytidine. 3'-CMP + H2O <=> Cytidine + Orthophosphate (R02370, EC 3.1.3.6). Catalysed by 5'/3'-nucleotidase: B8281_00535.

This pathway is Pyrimidine metabolism - Cellulosimicrobium sp. TH-20.
KEGG pathway cet00240
Class: Metabolism > Nucleotide metabolism

Modules complete in this genome:
* Pyrimidine ribonucleotide biosynthesis, UMP => UDP/UTP,CDP/CTP (M00052)
* Deoxyribonucleotide biosynthesis, ADP/GDP/CDP/UDP => dATP/dGTP/dCTP/dUTP (M00053)
* Pyrimidine deoxyribonucleotide biosynthesis, UDP => dTTP (M00938)
